Organism: Stemphylium lycopersici. Proteins placed by automatic annotation (unreviewed entries).

Member: 4-hydroxybenzoate polyprenyltransferase (EC 2.5.1.39). Genes: DDE83_001821 (A0A364NBU0)
  an all-trans-polyprenyl diphosphate + 4-hydroxybenzoate = a 4-hydroxy-3-(all-trans-polyprenyl)benzoate + diphosphate [RHEA:44504]

Pathway: terpenoid biosynthesis (secondary metabolite biosynthesis) in Stemphylium lycopersici.
